# Folate biosynthesis - Streptomyces mirabilis
KEGG pathway smib00790
Organism: Streptomyces mirabilis (Prokaryotes > Bacteria > Actinomycetota > Streptomyces)
The steps and any description are KEGG's general ones. This genome's genes are matched to them by orthology.
Only part of this genome's gene assignments is listed here.
Class: Metabolism > Metabolism of cofactors and vitamins

## Tetrahydrofolate biosynthesis, GTP => THF (module M00126, partly present)
Step 1: GTP => Formamidopyrimidine nucleoside triphosphate. GTP + H2O <=> Formamidopyrimidine nucleoside triphosphate (R00428, EC 3.5.4.16). Catalysed by GTP cyclohydrolase IA: folE (SMIR_16165).
Step 2: Formamidopyrimidine nucleoside triphosphate => 2,5-Diaminopyrimidine nucleoside triphosphate. Formamidopyrimidine nucleoside triphosphate + H2O <=> 2,5-Diaminopyrimidine nucleoside triphosphate + Formate (R05046, EC 3.5.4.16). Catalysed by GTP cyclohydrolase IA: folE.
Step 3: 2,5-Diaminopyrimidine nucleoside triphosphate <=> 2,5-Diamino-6-(5'-triphosphoryl-3',4'-trihydroxy-2'-oxopentyl)-amino-4-oxopyrimidine (R05048, EC 3.5.4.16). Catalysed by GTP cyclohydrolase IA: folE.
Step 4: 2,5-Diamino-6-(5'-triphosphoryl-3',4'-trihydroxy-2'-oxopentyl)-amino-4-oxopyrimidine => 7,8-Dihydroneopterin 3'-triphosphate. 7,8-Dihydroneopterin 3'-triphosphate + H2O <=> 2,5-Diamino-6-(5'-triphosphoryl-3',4'-trihydroxy-2'-oxopentyl)-amino-4-oxopyrimidine (R04639, EC 3.5.4.16). Catalysed by GTP cyclohydrolase IA: folE.
Step 5: 7,8-Dihydroneopterin 3'-triphosphate => Dihydroneopterin phosphate. Reaction R04638.
Step 6: Dihydroneopterin phosphate => 7,8-Dihydroneopterin. Reaction R04621.
Step 7: 7,8-Dihydroneopterin => 6-(Hydroxymethyl)-7,8-dihydropterin. 7,8-Dihydroneopterin <=> Glycolaldehyde + 6-(Hydroxymethyl)-7,8-dihydropterin (R03504, EC 4.1.2.25). Catalysed by 7,8-dihydroneopterin aldolase/epimerase/oxygenase: folB (SMIR_16150).
Step 8: 6-(Hydroxymethyl)-7,8-dihydropterin => 6-Hydroxymethyl-7,8-dihydropterin diphosphate. ATP + 6-(Hydroxymethyl)-7,8-dihydropterin <=> AMP + 6-Hydroxymethyl-7,8-dihydropterin diphosphate (R03503, EC 2.7.6.3). Catalysed by 2-amino-4-hydroxy-6-hydroxymethyldihydropteridine diphosphokinase: folK (SMIR_16155).
Step 9: From the product of step 7: 6-(Hydroxymethyl)-7,8-dihydropterin => Dihydropteroate. 6-(Hydroxymethyl)-7,8-dihydropterin + 4-Aminobenzoate <=> Dihydropteroate + H2O (R03066, EC 2.5.1.15). Catalysed by dihydropteroate synthase: folP (SMIR_16140).
Step 10: From the product of step 8: 6-Hydroxymethyl-7,8-dihydropterin diphosphate => Dihydropteroate. 6-Hydroxymethyl-7,8-dihydropterin diphosphate + 4-Aminobenzoate <=> Diphosphate + Dihydropteroate (R03067, EC 2.5.1.15). Catalysed by dihydropteroate synthase: folP.
Step 11: Dihydropteroate => Dihydrofolate. ATP + Dihydropteroate + L-Glutamate <=> ADP + Orthophosphate + Dihydrofolate (R02237, EC 6.3.2.12, 6.3.2.17). Catalysed by dihydrofolate synthase / folylpolyglutamate synthase: SMIR_25315.
Step 12: Dihydrofolate <=> Tetrahydrofolate. Reaction R00936 or R00939.

## Molybdenum cofactor biosynthesis, GTP => molybdenum cofactor (module M00880, partly present)
Step 1: GTP => (8S)-3',8-Cyclo-7,8-dihydroguanosine 5'-triphosphate. GTP + S-Adenosyl-L-methionine + Reduced acceptor <=> (8S)-3',8-Cyclo-7,8-dihydroguanosine 5'-triphosphate + 5'-Deoxyadenosine + L-Methionine + Acceptor (R09394, EC 4.1.99.22). Catalysed by GTP 3',8-cyclase: moaA (SMIR_30270).
Step 2: (8S)-3',8-Cyclo-7,8-dihydroguanosine 5'-triphosphate => Precursor Z. (8S)-3',8-Cyclo-7,8-dihydroguanosine 5'-triphosphate + H2O <=> Precursor Z + Diphosphate (R11372, EC 4.6.1.17). Catalysed by cyclic pyranopterin monophosphate synthase: moaC (SMIR_21925).
Step 3: Precursor Z => Molybdopterin. Precursor Z + 2 Thiocarboxy-[sulfur-carrier protein] <=> Molybdopterin + 2 Sulfur-carrier protein (R09395, EC 2.8.1.12). Catalysed by molybdopterin synthase catalytic subunit: SMIR_11755.
Step 4: Molybdopterin => Adenylated molybdopterin. Reaction R09726.
Step 5: Adenylated molybdopterin => Molybdoenzyme molybdenum cofactor. Reaction R09735.

## Further reactions
- GTP => 2,5-Diamino-6-(5-phospho-D-ribosylamino)pyrimidin-4(3H)-one. GTP + 4 H2O <=> Formate + 2,5-Diamino-6-(5-phospho-D-ribosylamino)pyrimidin-4(3H)-one + 2 Orthophosphate (R00425, EC 3.5.4.25). Catalysed by GTP cyclohydrolase II: SMIR_05495; 3,4-dihydroxy 2-butanone 4-phosphate synthase / GTP cyclohydrolase II: SMIR_32760.
- 7,8-Dihydroneopterin => 7,8-Dihydroxanthopterin. 7,8-Dihydroneopterin + Oxygen <=> 7,8-Dihydroxanthopterin + Formate + Glycolaldehyde (R11037, EC 1.13.11.81). Catalysed by 7,8-dihydroneopterin aldolase/epimerase/oxygenase: folB.
- 7,8-Dihydroneopterin <=> 7,8-Dihydromonapterin (R11073, EC 5.1.99.8). Catalysed by 7,8-dihydroneopterin aldolase/epimerase/oxygenase: folB.
- Tetrahydrofolate <=> THF-L-glutamate. ATP + Tetrahydrofolate + L-Glutamate <=> ADP + Orthophosphate + THF-L-glutamate (R00942, EC 6.3.2.17). Catalysed by dihydrofolate synthase / folylpolyglutamate synthase: SMIR_25315.
- 4a-Hydroxytetrahydrobiopterin => Dihydrobiopterin. 4a-Hydroxytetrahydrobiopterin <=> Dihydrobiopterin + H2O (R04734, EC 4.2.1.96). Catalysed by 4a-hydroxytetrahydrobiopterin dehydratase: SMIR_03345.
- Chorismate => 4-Amino-4-deoxychorismate. Chorismate + L-Glutamine <=> 4-Amino-4-deoxychorismate + L-Glutamate (R01716, EC 2.6.1.85). Catalysed by para-aminobenzoate synthetase component II: SMIR_18460; para-aminobenzoate synthetase component I: SMIR_32180; para-aminobenzoate synthetase: pabB (SMIR_00205), pabB (SMIR_13800).
- THF-polyglutamate <=> THF-polyglutamate. ATP + THF-polyglutamate(n) + L-Glutamate <=> ADP + Orthophosphate + THF-polyglutamate(n+1) (R04241, EC 6.3.2.17). Catalysed by dihydrofolate synthase / folylpolyglutamate synthase: SMIR_25315.
